Pathway: Other glycan degradation - Streptomyces clavuligerus
KEGG pathway sclf00511
Organism: Streptomyces clavuligerus (Prokaryotes > Bacteria > Actinomycetota > Streptomyces)
Projected from a reference pathway through KEGG orthologs, so not all of it need apply to this organism.
Class: Metabolism > Glycan biosynthesis and metabolism

[Genes]
- BB341_09830: beta-N-acetylglucosaminidase [K12373; EC 3.2.1.52]
- BB341_18030: beta-N-acetylhexosaminidase [K12373; EC 3.2.1.52]
- BB341_26520: alpha-mannosidase [K01191; EC 3.2.1.24]
- BB341_29535: alpha-L-fucosidase [K01206; EC 3.2.1.51]
- BB341_03670: Tat pathway signal sequence domain protein [K15923; EC 3.2.1.51]
